Fatty Acid Metabolism in Chitinophaga rupis DSM 21039
Subsystem of EMBL GEMs Chitinophaga rupis DSM 21039, a genome-scale metabolic model of Chitinophaga rupis DSM 21039. It holds 4 reactions and 1 gene.
The model file names no subsystems; reactions are grouped by the subsystem or pathway that their identifiers have in BiGG, VMH, KEGG or MetaCyc, so a group may be only a fragment of its pathway.

reaction | equation | compartment | EC | gene rule | PMID
FAO1: Fatty acid oxidation (tetradecanoate) | ATP + 7 CoA + 6 FAD + 6 H2O + 6 NAD+ + Tetradecanoate (n-C14:0) => 7 Acetyl-CoA + AMP + 6 FADH2 + 6 H+ + 6 NADH + Diphosphate | cytosol | - | - | -
FAO10 | ATP + 9 CoA + 7 FAD + 8 H2O + 8 NAD+ + Octadecenoate (n-C18:1) => 9 Acetyl-CoA + AMP + 7 FADH2 + 8 H+ + 8 NADH + Diphosphate | cytosol | - | - | -
FAS200 | 3 H+ + Malonyl-CoA + 2 NADPH + Octadecanoate (n-C18:0) => CO2 + CoA + H2O + 2 NADP+ + Arachidic acid | cytosol | - | - | -
PLCD | H2O + Phosphatidyl 1D myo inositol => 1,2-Diacyl-sn-glycerol (dihexadecanoyl, n-C16:0) + H+ + 1D-myo-Inositol 1-phosphate | cytosol | - | WP_089913209.1 | -